IMP biosynthesis via de novo pathway in Aerococcus suis

Class: Purine metabolism. Proteins placed by automatic annotation (unreviewed entries).

Sub-pathway: IMP from 5-formamido-1-(5-phospho-D-ribosyl)imidazole-4-carboxamide
Step 1 of 1: IMP cyclohydrolase (EC 3.5.4.10); phosphoribosylaminoimidazolecarboxamide formyltransferase (EC 2.1.2.3). Genes: purH (SAMN04487984_0857, A0A1W1YSE8)
  IMP + H2O = 5-formamido-1-(5-phospho-D-ribosyl)imidazole-4-carboxamide [RHEA:18445]
  (6R)-10-formyltetrahydrofolate + 5-amino-1-(5-phospho-beta-D-ribosyl)imidazole-4-carboxamide = 5-formamido-1-(5-phospho-D-ribosyl)imidazole-4-carboxamide + (6S)-5,6,7,8-tetrahydrofolate [RHEA:22192]

Sub-pathway: N(1)-(5-phospho-D-ribosyl)glycinamide from 5-phospho-alpha-D-ribose 1-diphosphate
Step 1 of 2: amidophosphoribosyltransferase (EC 2.4.2.14). Genes: SAMN04487984_0860 (A0A1W1YRD1)
  5-phospho-beta-D-ribosylamine + L-glutamate + diphosphate = 5-phospho-alpha-D-ribose 1-diphosphate + L-glutamine + H2O [RHEA:14905]

Sub-pathway: N(2)-formyl-N(1)-(5-phospho-D-ribosyl)glycinamide from N(1)-(5-phospho-D-ribosyl)glycinamide (10-formyl THF route)
Step 1 of 1: phosphoribosylglycinamide formyltransferase 1 (EC 2.1.2.2). Genes: purN (SAMN04487984_0858, A0A1W1YR82)
  N(1)-(5-phospho-beta-D-ribosyl)glycinamide + (6R)-10-formyltetrahydrofolate = N(2)-formyl-N(1)-(5-phospho-beta-D-ribosyl)glycinamide + (6S)-5,6,7,8-tetrahydrofolate + H(+) [RHEA:15053]

Sub-pathway: 5-amino-1-(5-phospho-D-ribosyl)imidazole from N(2)-formyl-N(1)-(5-phospho-D-ribosyl)glycinamide
Step 2 of 2: phosphoribosylformylglycinamidine cyclo-ligase (EC 6.3.3.1). Genes: purM (SAMN04487984_0859, A0A1W1YRC6)
  2-formamido-N(1)-(5-O-phospho-beta-D-ribosyl)acetamidine + ATP = 5-amino-1-(5-phospho-beta-D-ribosyl)imidazole + ADP + phosphate + H(+) [RHEA:23032]

Not placed at a step:
Other members. Genes: SAMN04487984_0856 (A0A1W1YS40)
